Organism: Hansenula anomala. Proteins placed by automatic annotation (unreviewed entries).

Sub-pathway: (S)-dihydroorotate from bicarbonate
Step 2 of 3: aspartate carbamoyltransferase (EC 2.1.3.2); carbamoyl-phosphate synthase (glutamine-hydrolyzing) (EC 6.3.5.5); carbamoyl-phosphate synthase (ammonia) (EC 6.3.4.16); glutaminase (EC 3.5.1.2). Genes: WICANDRAFT_61036 (A0A1E3PCA2)
  carbamoyl phosphate + L-aspartate = N-carbamoyl-L-aspartate + phosphate + H(+) [RHEA:20013]
  hydrogencarbonate + L-glutamine + 2 ATP + H2O = carbamoyl phosphate + L-glutamate + 2 ADP + phosphate + 2 H(+) [RHEA:18633]
  hydrogencarbonate + NH4(+) + 2 ATP = carbamoyl phosphate + 2 ADP + phosphate + 2 H(+) [RHEA:18029]
  L-glutamine + H2O = L-glutamate + NH4(+) [RHEA:15889]

Sub-pathway: orotate from (S)-dihydroorotate (quinone route)
Step 1 of 1: dihydroorotate dehydrogenase (quinone) (EC 1.3.5.2). Genes: WICANDRAFT_63769 (A0A1E3P303)
  (S)-dihydroorotate + a quinone = orotate + a quinol [RHEA:30187]

Sub-pathway: UMP from orotate
Step 2 of 2: orotidine-5'-phosphate decarboxylase (EC 4.1.1.23). Genes: WICANDRAFT_64643 (A0A1E3NZ91)
  orotidine 5'-phosphate + H(+) = UMP + CO2 [RHEA:11596]

Not placed at a step:
Other members. Genes: WICANDRAFT_86244 (A0A1E3NUJ1), WICANDRAFT_31351 (A0A1E3P5A9)

Pathway: UMP biosynthesis via de novo pathway (pyrimidine metabolism) in Hansenula anomala.
